A KEGG organism pathway
Organism: Pseudorhizobium flavum (Prokaryotes > Bacteria > Alphaproteobacteria > Pseudorhizobium)
The steps and any description are KEGG's general ones. This genome's genes are matched to them by orthology.
Only part of this genome's gene assignments is listed here.

## Reaction sequence 1 (genes listed for only part of it)
Step 1: L-Glutamate => 4-Aminobutanoate. Reaction R00261.
Step 2: 4-Aminobutanoate <=> Succinate semialdehyde. 4-Aminobutanoate + Pyruvate <=> Succinate semialdehyde + L-Alanine (R10178, EC 2.6.1.96). Catalysed by 4-aminobutyrate---pyruvate transaminase: RFYW14_03515, RFYW14_04180.
Step 3: Succinate semialdehyde => Succinate. Succinate semialdehyde + NAD+ + H2O <=> Succinate + NADH + H+ (R00713, EC 1.2.1.16). Catalysed by succinate-semialdehyde dehydrogenase / glutarate-semialdehyde dehydrogenase: RFYW14_02968, RFYW14_03784. Alternatively: Succinate semialdehyde + NADP+ + H2O <=> Succinate + NADPH + H+ (R00714, EC 1.2.1.16, 1.2.1.79). Catalysed by succinate-semialdehyde dehydrogenase / glutarate-semialdehyde dehydrogenase: RFYW14_02968, RFYW14_03784.

## Further reactions
  L-Glutamate <=> Ammonia + 2-Oxoglutarate. L-Glutamate + NAD+ + H2O <=> 2-Oxoglutarate + Ammonia + NADH + H+ (R00243, EC 1.4.1.2). Catalysed by glutamate dehydrogenase: RFYW14_03686.
  L-Glutamate <=> Ammonia + 2-Oxoglutarate. L-Glutamate + NADP+ + H2O <=> 2-Oxoglutarate + Ammonia + NADPH + H+ (R00248, EC 1.4.1.13, 1.4.1.4). Catalysed by glutamate dehydrogenase (NADP+): RFYW14_03570, RFYW14_03892; glutamate synthase (NADPH) large chain: RFYW14_02825; glutamate synthase (NADPH) small chain: gltD (RFYW14_02824).
  L-Glutamine + 2-Oxoglutarate => L-Glutamate. 2 L-Glutamate + NADP+ <=> L-Glutamine + 2-Oxoglutarate + NADPH + H+ (R00114, EC 1.4.1.13). Catalysed by glutamate synthase (NADPH) large chain: RFYW14_02825; glutamate synthase (NADPH) small chain: gltD.
  L-Glutamate => L-Glutamine. ATP + L-Glutamate + Ammonia <=> ADP + Orthophosphate + L-Glutamine (R00253, EC 6.3.1.2). Catalysed by glutamine synthetase: RFYW14_00548, RFYW14_00576, RFYW14_01141, glnA (RFYW14_01868), RFYW14_02266, RFYW14_03608, RFYW14_04181.
  L-Glutamine => Ammonia + L-Glutamate. L-Glutamine + H2O <=> L-Glutamate + Ammonia (R00256, EC 3.5.1.2, 6.3.5.5). Catalysed by glutaminase: RFYW14_00022, RFYW14_01076; carbamoyl-phosphate synthase large subunit: RFYW14_02324; carbamoyl-phosphate synthase small subunit: RFYW14_02320; phosphoribosylformylglycinamidine synthase subunit PurQ / glutaminase: RFYW14_01956.
  L-Glutamine => Carbamoyl phosphate. 2 ATP + L-Glutamine + HCO3- + H2O <=> 2 ADP + Orthophosphate + L-Glutamate + Carbamoyl phosphate (R00575, EC 6.3.5.5). Catalysed by carbamoyl-phosphate synthase large subunit: RFYW14_02324; carbamoyl-phosphate synthase small subunit: RFYW14_02320.
  L-Glutamine => D-Glucosamine 6-phosphate. L-Glutamine + D-Fructose 6-phosphate <=> L-Glutamate + D-Glucosamine 6-phosphate (R00768, EC 2.6.1.16). Catalysed by glutamine---fructose-6-phosphate transaminase (isomerizing): RFYW14_00030, RFYW14_01878.
  L-Glutamine => 5-Phosphoribosylamine. 5-Phosphoribosylamine + Diphosphate + L-Glutamate <=> L-Glutamine + 5-Phospho-alpha-D-ribose 1-diphosphate + H2O (R01072, EC 2.4.2.14). Catalysed by amidophosphoribosyltransferase: RFYW14_01272.
  (S)-1-Pyrroline-5-carboxylate <=> L-Glutamate. (S)-1-Pyrroline-5-carboxylate + NAD+ + 2 H2O <=> L-Glutamate + NADH + H+ (R00707, EC 1.2.1.88). Catalysed by RHH-type transcriptional regulator, proline utilization regulon repressor / proline dehydrogenase / delta 1-pyrroline-5-carboxylate dehydrogenase: putA (RFYW14_03528).
  (S)-1-Pyrroline-5-carboxylate <=> L-Glutamate. (S)-1-Pyrroline-5-carboxylate + NADP+ + 2 H2O <=> L-Glutamate + NADPH + H+ (R00708, EC 1.2.1.88). Catalysed by RHH-type transcriptional regulator, proline utilization regulon repressor / proline dehydrogenase / delta 1-pyrroline-5-carboxylate dehydrogenase: putA.
  Pyruvate => L-Alanine. L-Alanine + NAD+ + H2O <=> Pyruvate + Ammonia + NADH + H+ (R00396, EC 1.4.1.1). Catalysed by alanine dehydrogenase: RFYW14_01600.
  L-Aspartate <=> Oxaloacetate. L-Aspartate + 2-Oxoglutarate <=> Oxaloacetate + L-Glutamate (R00355, EC 2.6.1.1). Catalysed by aspartate aminotransferase: RFYW14_02344.
  L-Aspartate <=> D-Aspartate (R00491, EC 5.1.1.13). Catalysed by aspartate racemase: RFYW14_02164.
  L-Aspartate <=> L-Asparagine. ATP + L-Aspartate + L-Glutamine + H2O <=> AMP + Diphosphate + L-Asparagine + L-Glutamate (R00578, EC 6.3.5.4). Catalysed by asparagine synthase (glutamine-hydrolysing): RFYW14_00584, RFYW14_03027.
  L-Aspartate => N6-(1,2-Dicarboxyethyl)-AMP. GTP + IMP + L-Aspartate <=> GDP + Orthophosphate + N6-(1,2-Dicarboxyethyl)-AMP (R01135, EC 6.3.4.4). Catalysed by adenylosuccinate synthase: RFYW14_02615.
  N6-(1,2-Dicarboxyethyl)-AMP => Fumarate. N6-(1,2-Dicarboxyethyl)-AMP <=> Fumarate + AMP (R01083, EC 4.3.2.2). Catalysed by adenylosuccinate lyase: purB (RFYW14_01951).
  L-Aspartate => N-Carbamoyl-L-aspartate. Carbamoyl phosphate + L-Aspartate <=> Orthophosphate + N-Carbamoyl-L-aspartate (R01397, EC 2.1.3.2). Catalysed by aspartate carbamoyltransferase catalytic subunit: RFYW14_01472.
  L-Aspartate => N-(L-Arginino)succinate. ATP + L-Citrulline + L-Aspartate <=> AMP + Diphosphate + N-(L-Arginino)succinate (R01954, EC 6.3.4.5). Catalysed by argininosuccinate synthase: RFYW14_03412.
  N-(L-Arginino)succinate => Fumarate. N-(L-Arginino)succinate <=> Fumarate + L-Arginine (R01086, EC 4.3.2.1). Catalysed by argininosuccinate lyase: RFYW14_03309, argH (RFYW14_04543).

This pathway is Alanine, aspartate and glutamate metabolism - Pseudorhizobium flavum.
KEGG pathway rfv00250
Class: Metabolism > Amino acid metabolism
